Organism: Bartonella koehlerae C-29. Proteins placed by automatic annotation (unreviewed entries).

Sub-pathway: 1-deoxy-D-xylulose 5-phosphate from D-glyceraldehyde 3-phosphate and pyruvate
Step 1 of 1: 1-deoxy-D-xylulose-5-phosphate synthase (EC 2.2.1.7). Genes: dxs (O9A_00641, A0A067W8Z7)
  D-glyceraldehyde 3-phosphate + pyruvate + H(+) = 1-deoxy-D-xylulose 5-phosphate + CO2 [RHEA:12605]

Pathway: 1-deoxy-D-xylulose 5-phosphate biosynthesis (metabolic intermediate biosynthesis) in Bartonella koehlerae C-29.
